Glutathione biosynthesis in Sipha flava

Class: Sulfur metabolism. Proteins placed by automatic annotation (unreviewed entries).

Sub-pathway: glutathione from L-cysteine and L-glutamate
Step 1 of 2: glutamate--cysteine ligase (EC 6.3.2.2). Genes: LOC112687195 (A0A8B8FYG0)
  L-cysteine + L-glutamate + ATP = gamma-L-glutamyl-L-cysteine + ADP + phosphate + H(+) [RHEA:13285]
Step 2 of 2: glutathione synthase (EC 6.3.2.3). Genes: LOC112682755 (A0A8B8FEE5)
  gamma-L-glutamyl-L-cysteine + glycine + ATP = glutathione + ADP + phosphate + H(+) [RHEA:13557]
  gamma-L-glutamyl-(2S)-2-aminobutanoate + glycine + ATP = ophthalmate + ADP + phosphate + H(+) [RHEA:72075]

Not placed at a step:
Other members. Genes: LOC112693815 (A0A8B8GP43)
